Pathway: Sphingolipid metabolism - Methylocystis parvus
KEGG pathway mpar00600
Organism: Methylocystis parvus (Prokaryotes > Bacteria > Alphaproteobacteria > Methylocystis)
Projected from a reference pathway through KEGG orthologs, so not all of it need apply to this organism.
Only part of this genome's gene assignments is listed here.
Class: Metabolism > Lipid metabolism

[Reactions]
Dihydroceramide => N-Acylsphingosine. Dihydroceramide + 2 Ferrocytochrome b5 + Oxygen + 2 H+ <=> N-Acylsphingosine + 2 Ferricytochrome b5 + 2 H2O (R06519, EC 1.14.19.17). Catalysed by sphingolipid 4-desaturase/C4-monooxygenase: F7D14_02780.
N-Acylsphingosine => Glucosylceramide. UDP-glucose + N-Acylsphingosine <=> UDP + Glucosylceramide (R01497, EC 2.4.1.80). Catalysed by ceramide glucosyltransferase: F7D14_02525, F7D14_10295.
Sulfatide => Galactosylceramide. Sulfatide + H2O <=> Galactosylceramide + Sulfate (R04856, EC 3.1.6.1). Catalysed by arylsulfatase: F7D14_03765, F7D14_04135.
